Nitrogen metabolism in Intestinimonas gabonensis
Subsystem of 1702285.3 (emmamglass/ProbioticsAndWomensHealth), a genome-scale metabolic model of Intestinimonas gabonensis. It holds 5 reactions and 9 genes.
The model file names no subsystems; reactions are grouped by the subsystem or pathway that their identifiers have in BiGG, VMH, KEGG or MetaCyc, so a group may be only a fragment of its pathway.
Gene identifiers with a prefix, such as fpla:A4U99_07085, appear to be sequence matches in KEGG and can belong to other species.

reaction | equation | compartment | EC | gene rule | PMID
ATP:carbamate phosphotransferase | Carbamate + ATP <-> ADP + Carbamoylphosphate | cytosol | 2.7.2.2 | fpla:A4U99_07085 or fpla:A4U99_14855 or fpla:A4U99_07080 or haxi:HAALTHF_04080n | -
Hydroxylamine Reductase (Nadh) | NADH + Hydroxylamine + 2 H+ -> NAD + H2O + NH3 | cytosol | 1.7.1.10, 1.7.99.1 | cpy:Cphy_2846 or ibu:IB211_02404c | -
ethylnitronate:oxygen 2-oxidoreductase (nitrite-forming) | Ethylnitronate + O2 + H+ + FMNH2 <-> Nitrite + H2O + FMN + Acetaldehyde | cytosol | 1.13.12.16 | amij:EQM06_11510 | -
ammonium-hydroxide:NADP+ oxidoreductase | 3 NADH + 4 H+ + Nitrite -> NH4OH + H2O + 3 NAD | cytosol | 1.7.1.4 | tsh:Tsac_1487 | -
reduced ferredoxin:dinitrogen oxidoreductase (ATP-hydrolysing) | N2 + 16 H2O + 16 ATP + 8 Reducedferredoxin <-> 16 ADP + 16 Phosphate + 2 NH3 + 6 H+ + 8 Oxidizedferredoxin + H2 | cytosol | 1.18.6.1 | mthr:MSTHT_0087 | -